# Phosphotransferase system (PTS) - Syntrophotalea carbinolica
KEGG pathway pca02060
Organism: Syntrophotalea carbinolica (Prokaryotes > Bacteria > Thermodesulfobacteriota > Syntrophotalea)
Projected from a reference pathway through KEGG orthologs, so not all of it need apply to this organism.
Class: Environmental Information Processing > Membrane transport

The phosphoenolpyruvate (PEP)-dependent phosphotransferase system (PTS) is a major mechanism used by bacteria for uptake of carbohydrates, particularly hexoses, hexitols, and disaccharides, where the source of energy is from PEP. The PTS consists of two general components, enzyme I (EI) and histidine phosphocarrier protein (HPr), and of membrane-bound sugar specific permeases (enzymes II). Each enzyme II (EII) complex consists of one or two hydrophobic integral membrane domains (domains C and D) and two hydrophilic domains (domains A and B). EII complexes may exist as distinct proteins or as a single multidomain protein. The PTS catalyzes the uptake of carbohydrates and their conversion into their respective phosphoesters during transport. There are four successive phosphoryl transfers in the PTS. Initial autophosphorylation of EI, using PEP as a substrate, is followed by transfer of the phosphoryl group from EI to HPr. EIIA catalyzes the self-phosphoryl transfer from HPr after which the phosphoryl group is transferred to histidine or cysteine residues of EIIB. The sugar is transported through the membrane-bound EIIC and is phosphorylated by the appropriate sugar-specific EIIB.

Interactions and regulation (reference wiring, genes placed by orthology)
- Key: -> activation, -| inhibition, => induced expression, =| repressed expression, --- binding, -+- dissociation, ..> indirect effect, -/- lost interaction, ... state change.
- ptsI -> ptsH (phosphorylation)
- ptsH -> Pcar_1934 [manXa] (phosphorylation)
- Pcar_1934 [manXa] is linked to D-Mannose 6-phosphate (relation type not given)
- D-Mannose is linked to Pcar_1934 [manXa] (relation type not given)
- Nitrogen is linked to Pcar_1936 [ptsN] (relation type not given)

Genes
- ptsH (Pcar_1930): phosphocarrier protein HPr [K02784]
- Pcar_1934: phosphotransferase system, mannose-type, protein IIA [K02793; EC 2.7.1.191]
- Pcar_1936: nitrogen PTS system EIIA component [K02806; EC 2.7.1.-]
- ptsI (Pcar_1929): phosphoenolpyruvate--protein phosphotransferase [K08483; EC 2.7.3.9]
- ptsP (Pcar_2313): GAF domain phosphoenolpyruvate--protein phosphotransferase PtsP [K08484; EC 2.7.3.9]
